LOC_Os01g46870 targets (part 10 of 11)
Oryza sativa Japonica Group, PlantRegMap

Genes with the motif in their promoter, continued:
LOC_Os01g23460, LOC_Os07g32210, LOC_Os01g36940, LOC_Os01g33400, LOC_Os09g02330, LOC_Os08g41540, LOC_Os06g12640, LOC_Os03g24300, LOC_Os02g13760, LOC_Os03g24420, LOC_Os08g27230, LOC_Os12g28870, LOC_Os11g37290, LOC_Os05g41120, LOC_Os01g11170, LOC_Os10g25260, LOC_Os03g27460, LOC_Os05g35560, LOC_Os08g15420, LOC_Os02g01030, LOC_Os03g25470, LOC_Os03g29260, LOC_Os11g32560, LOC_Os10g21479, LOC_Os10g35230,
LOC_Os12g08564, LOC_Os04g07850, LOC_Os02g34590, LOC_Os04g26420, LOC_Os01g24530, LOC_Os03g57300, LOC_Os06g13990, LOC_Os06g14340, LOC_Os04g31300, LOC_Os10g31650, LOC_Os11g06350, LOC_Os01g59130, LOC_Os02g02770, LOC_Os07g02490, LOC_Os06g44550, LOC_Os12g29790, LOC_Os08g06240, LOC_Os07g43230, LOC_Os02g01630, LOC_Os03g37700, LOC_Os02g43960, LOC_Os06g48290, LOC_Os01g54800, LOC_Os04g55879, LOC_Os07g07500,
LOC_Os03g50530, LOC_Os01g73800, LOC_Os09g15500, LOC_Os02g53169, LOC_Os09g10201, LOC_Os11g38100, LOC_Os11g22200, LOC_Os03g22750, LOC_Os02g08400, LOC_Os10g41150, LOC_Os03g50300, LOC_Os05g34290, LOC_Os02g19170, LOC_Os08g24920, LOC_Os01g16540, LOC_Os01g17410, LOC_Os08g14310, LOC_Os02g29520, LOC_Os08g17000, LOC_Os10g05450, LOC_Os01g61530, LOC_Os11g34700, LOC_Os02g05240, LOC_Os07g10870, LOC_Os05g15360,
LOC_Os01g03020, LOC_Os09g25550, LOC_Os06g11970, LOC_Os01g06320, LOC_Os03g37010, LOC_Os12g30580, LOC_Os05g32330, LOC_Os04g24140, LOC_Os02g32960, LOC_Os11g07500, LOC_Os04g34650, LOC_Os02g10540, LOC_Os06g06060, LOC_Os01g48380, LOC_Os08g26010, LOC_Os08g44310, LOC_Os10g30640, LOC_Os09g17040, LOC_Os04g35080, LOC_Os06g28390, LOC_Os01g69930, LOC_Os01g24770, LOC_Os12g40880, LOC_Os05g50160, LOC_Os04g12530,
LOC_Os01g51560, LOC_Os01g25110, LOC_Os11g17160, LOC_Os06g24460, LOC_Os10g29420, LOC_Os02g17880, LOC_Os01g74330, LOC_Os05g19120, LOC_Os01g04699, LOC_Os09g38800, LOC_Os03g35920, LOC_Os09g01160, LOC_Os03g44050, LOC_Os04g07920, LOC_Os09g08570, LOC_Os05g06960, LOC_Os11g38520, LOC_Os12g21760, LOC_Os11g09474, LOC_Os05g19390, LOC_Os01g51240, LOC_Os10g41790, LOC_Os05g37940, LOC_Os03g48320, LOC_Os05g37670,
LOC_Os06g33750, LOC_Os04g04730, LOC_Os03g07090, LOC_Os04g33120, LOC_Os10g31030, LOC_Os03g53440, LOC_Os11g45720, LOC_Os04g43164, LOC_Os01g72880, LOC_Os01g46720, LOC_Os08g42700, LOC_Os01g10650, LOC_Os06g47780, LOC_Os05g13370, LOC_Os04g48020, LOC_Os10g12812, LOC_Os01g63710, LOC_Os01g60660, LOC_Os11g39500, LOC_Os11g46220, ChrUn.fgenesh.gene.54, LOC_Os02g50110, LOC_Os06g40600, LOC_Os07g14090, LOC_Os06g30880,
LOC_Os06g43120, LOC_Os05g15820, LOC_Os06g21650, LOC_Os06g25000, LOC_Os01g34080, LOC_Os01g36390, LOC_Os11g39750, LOC_Os07g32530, LOC_Os04g44710, LOC_Os07g42400, LOC_Os12g20460, LOC_Os11g16450, LOC_Os03g21664, LOC_Os11g29420, LOC_Os04g31720, LOC_Os01g20140, LOC_Os05g51850, LOC_Os11g25870, LOC_Os11g36650, LOC_Os11g38020, LOC_Os01g59880, LOC_Os08g39670, LOC_Os12g26040, LOC_Os12g07680, LOC_Os04g32700,
LOC_Os12g31830, LOC_Os07g44470, LOC_Os12g43940, LOC_Os04g56580, LOC_Os10g38920, LOC_Os08g16850, LOC_Os10g22394, LOC_Os11g24610, LOC_Os09g02680, LOC_Os04g45360, LOC_Os03g02200, LOC_Os04g13680, LOC_Os11g43720, LOC_Os04g21810, LOC_Os03g06810, LOC_Os05g38400, LOC_Os09g25040, LOC_Os01g07340, LOC_Os06g07780, LOC_Os01g16414, LOC_Os09g10690, LOC_Os09g08820, LOC_Os03g01530, LOC_Os02g30310, LOC_Os01g66610,
LOC_Os12g32260, LOC_Os12g24960, LOC_Os08g29340, LOC_Os11g18760, LOC_Os01g49460, LOC_Os11g37990, LOC_Os11g08350, LOC_Os09g21160, LOC_Os05g20110, LOC_Os02g03170, LOC_Os03g01910, LOC_Os06g28680, LOC_Os05g06770, LOC_Os01g01590, LOC_Os06g25990, LOC_Os02g22374, LOC_Os04g20930, LOC_Os02g50760, LOC_Os05g22830, LOC_Os12g34670, LOC_Os02g36570, LOC_Os12g33289, LOC_Os02g07840, LOC_Os03g64360, LOC_Os03g06780,
LOC_Os05g13804, LOC_Os02g14370, LOC_Os07g33060, LOC_Os11g02650, LOC_Os04g41950, LOC_Os11g08225, LOC_Os09g29190, LOC_Os07g41540, LOC_Os12g42739, LOC_Os12g04660, LOC_Os12g13190, ChrUn.fgenesh.gene.27, LOC_Os06g06115, LOC_Os12g32730, LOC_Os08g15450, LOC_Os04g18010, LOC_Os11g31250, LOC_Os05g18390, LOC_Os09g24500, LOC_Os11g18250, LOC_Os09g03050, LOC_Os04g30070, LOC_Os03g33010, LOC_Os12g41962, LOC_Os04g28360,
LOC_Os07g32830, LOC_Os01g53500, LOC_Os05g03339, WRKY51, LOC_Os09g30130, LOC_Os01g42130, LOC_Os07g08070, LOC_Os01g46890, LOC_Os12g26670, LOC_Os06g50000, LOC_Os10g35160, ChrSy.fgenesh.gene.69, LOC_Os08g28050, LOC_Os04g31340, LOC_Os02g25030, LOC_Os04g20240, LOC_Os10g24880, LOC_Os03g24170, LOC_Os04g41000, LOC_Os04g52570, LOC_Os08g06270, LOC_Os08g45040, LOC_Os02g55940, LOC_Os02g29880, LOC_Os05g48100,
LOC_Os01g57450, LOC_Os04g02160, LOC_Os12g16860, LOC_Os03g61970, LOC_Os12g13540, LOC_Os07g43340, LOC_Os05g04020, LOC_Os03g32526, LOC_Os08g39260, LOC_Os06g51110, LOC_Os06g37490, LOC_Os11g06780, LOC_Os07g49530, LOC_Os02g22010, LOC_Os10g41400, LOC_Os02g07340, LOC_Os05g43220, LOC_Os05g27670, LOC_Os02g41550, LOC_Os05g37720, LOC_Os02g20150, LOC_Os03g42920, LOC_Os11g22280, LOC_Os10g20720, LOC_Os01g49210,
LOC_Os06g21480, LOC_Os10g42540, LOC_Os03g50760, LOC_Os09g12615, LOC_Os11g30340, LOC_Os07g04220, LOC_Os05g15720, LOC_Os12g16650, LOC_Os11g05110, LOC_Os10g30951, LOC_Os02g01850, LOC_Os03g28389, LOC_Os09g25590, LOC_Os07g40320, LOC_Os01g70150, LOC_Os05g13850, LOC_Os12g26370, LOC_Os06g21410, LOC_Os01g33490, LOC_Os08g27290, LOC_Os07g32820, LOC_Os05g28870, LOC_Os02g50500, LOC_Os10g22150, LOC_Os03g24230,
LOC_Os06g01200, LOC_Os01g61170, LOC_Os01g59170, LOC_Os10g11400, LOC_Os10g29790, LOC_Os12g42000, LOC_Os04g48570, LOC_Os08g06560, LOC_Os04g05080, LOC_Os11g31420, LOC_Os01g14800, LOC_Os07g01880, LOC_Os04g33890, LOC_Os02g35060, LOC_Os09g12990, LOC_Os06g17100, LOC_Os10g26230, LOC_Os03g03700, LOC_Os07g38510, LOC_Os12g34840, LOC_Os05g22470, LOC_Os11g10420, LOC_Os12g40360, LOC_Os07g34180, LOC_Os09g15140,
LOC_Os08g12180, LOC_Os11g18220, LOC_Os03g57660, LOC_Os05g45040, LOC_Os01g27160, LOC_Os09g36350, LOC_Os01g28930, LOC_Os08g38380, LOC_Os01g43630, LOC_Os08g31560, LOC_Os01g65970, LOC_Os07g19140, LOC_Os05g16030, LOC_Os04g42280, LOC_Os10g10080, LOC_Os07g38630, LOC_Os03g31300, LOC_Os03g07840, LOC_Os07g12370, LOC_Os05g30190, LOC_Os07g32430, LOC_Os02g29310, LOC_Os02g09510, LOC_Os03g60540, LOC_Os04g10790,
LOC_Os11g09140, LOC_Os02g31980, LOC_Os09g15560, LOC_Os02g41650, LOC_Os05g06510, LOC_Os06g17629, LOC_Os03g38260, LOC_Os05g45510, LOC_Os10g35294, LOC_Os09g01620, LOC_Os06g08960, LOC_Os12g43100, LOC_Os06g37000, LOC_Os04g18830, LOC_Os12g07820, LOC_Os11g35110, LOC_Os11g37050, LOC_Os10g16440, LOC_Os09g28850, LOC_Os08g04990, LOC_Os03g17670, LOC_Os06g43370, LOC_Os11g42360, LOC_Os08g41910, LOC_Os10g38440,
LOC_Os03g38670, LOC_Os03g05720, LOC_Os05g34800, LOC_Os04g20690, LOC_Os04g20540, LOC_Os01g63550, LOC_Os04g48970, LOC_Os05g38770, LOC_Os04g19790, LOC_Os02g32020, LOC_Os07g36130, LOC_Os01g42140, LOC_Os07g14330, LOC_Os12g27700, LOC_Os02g46420, LOC_Os05g50440, LOC_Os06g03650, LOC_Os10g27000, LOC_Os01g49340, LOC_Os06g40170, LOC_Os04g11590, LOC_Os02g50100, LOC_Os10g01070, LOC_Os06g51460, LOC_Os01g47550,
LOC_Os04g09800, LOC_Os08g38220, LOC_Os09g36500, LOC_Os08g31970, LOC_Os05g02320, LOC_Os04g06560, LOC_Os01g21490, LOC_Os04g08470, LOC_Os03g16910, LOC_Os02g45690, LOC_Os04g46110, LOC_Os01g39660, LOC_Os10g30270, LOC_Os06g34860, LOC_Os01g28184, LOC_Os09g28050, LOC_Os07g10400, LOC_Os01g52670, LOC_Os04g49610, LOC_Os04g31570, LOC_Os07g43690, LOC_Os05g32610, LOC_Os02g02950, LOC_Os03g57730, LOC_Os08g02610,
LOC_Os02g54290, LOC_Os02g35740, LOC_Os12g41720, LOC_Os09g33670, LOC_Os02g17650, LOC_Os12g32020, LOC_Os11g03650, LOC_Os08g03870, LOC_Os11g39810, LOC_Os12g03830, LOC_Os01g39464, LOC_Os07g09830, LOC_Os04g59080, LOC_Os08g27010, LOC_Os04g41229, LOC_Os04g44550, LOC_Os03g50730, LOC_Os02g16080, LOC_Os06g04980, LOC_Os08g24500, LOC_Os01g71360, LOC_Os06g38440, LOC_Os03g14840, LOC_Os11g38660, LOC_Os01g56670,
LOC_Os03g30590, LOC_Os02g40860, LOC_Os02g29700, LOC_Os12g36020, LOC_Os12g18090, LOC_Os04g15000, LOC_Os09g20700, LOC_Os05g28510, LOC_Os01g53760, LOC_Os01g19610, LOC_Os12g21784, LOC_Os10g34010, LOC_Os07g33690, LOC_Os03g22780, LOC_Os11g42390, LOC_Os08g37904, LOC_Os04g13350, LOC_Os05g26580, LOC_Os11g47260, LOC_Os04g03510, LOC_Os06g49140, LOC_Os05g03420, LOC_Os10g30420, LOC_Os05g18970, LOC_Os04g40750,
LOC_Os05g09290, LOC_Os10g10230, LOC_Os02g48470, LOC_Os06g06530, LOC_Os06g33620, LOC_Os05g39260, LOC_Os01g09880, LOC_Os02g56360, LOC_Os09g27540, LOC_Os05g50880, LOC_Os06g07340, LOC_Os05g26260, LOC_Os05g36994, LOC_Os01g14400, LOC_Os09g13230, LOC_Os08g34790, LOC_Os05g50810, LOC_Os01g45410, LOC_Os06g45360, LOC_Os03g37440, LOC_Os11g26910, LOC_Os06g29880, LOC_Os06g42050, LOC_Os10g03210, LOC_Os08g27580,
LOC_Os11g43130, LOC_Os02g48090, LOC_Os05g37180, LOC_Os12g27750, LOC_Os02g06700, LOC_Os01g29550, LOC_Os02g07850, LOC_Os12g23930, LOC_Os02g32920, LOC_Os02g43220, LOC_Os02g42920, LOC_Os10g39730, LOC_Os09g15284, LOC_Os10g38680, LOC_Os03g56241, LOC_Os01g60309, LOC_Os12g34360, LOC_Os04g47630, LOC_Os06g14950, LOC_Os07g14590, LOC_Os04g45990, LOC_Os04g41330, LOC_Os06g46870, LOC_Os09g10020, LOC_Os12g21500,
LOC_Os11g33330, LOC_Os11g01880, LOC_Os06g14030, LOC_Os04g48720, LOC_Os09g23260, LOC_Os02g05780, LOC_Os02g39220, LOC_Os01g17180, LOC_Os05g26560, LOC_Os08g09850, LOC_Os01g01570, LOC_Os03g48610, LOC_Os06g45950, LOC_Os01g12550, LOC_Os04g14210, LOC_Os04g30820, LOC_Os06g14490, LOC_Os01g58160, LOC_Os11g36210, LOC_Os01g73130, LOC_Os05g30510, LOC_Os03g44210, LOC_Os03g46310, LOC_Os05g09350, LOC_Os06g14940,
LOC_Os04g34500, LOC_Os07g35680, LOC_Os09g19650, LOC_Os01g56750, LOC_Os08g16350, LOC_Os01g09360, LOC_Os01g21180, LOC_Os04g51120, LOC_Os03g29990, LOC_Os06g46060, LOC_Os10g34660, LOC_Os06g01160, LOC_Os06g17570, LOC_Os02g57640, LOC_Os07g46660, LOC_Os03g63160, LOC_Os02g15920, LOC_Os02g24560, LOC_Os03g50420, LOC_Os07g48850, LOC_Os02g14610, LOC_Os01g55590, LOC_Os11g01594, LOC_Os08g42510, LOC_Os05g35620,
LOC_Os03g63290, LOC_Os04g33970, LOC_Os11g36570, LOC_Os07g04620, LOC_Os09g19950, LOC_Os10g08120, LOC_Os02g24390, LOC_Os08g03600, LOC_Os08g23700, LOC_Os10g34602, LOC_Os06g03330, LOC_Os10g40210, LOC_Os12g12190, LOC_Os12g32330, LOC_Os08g37104, LOC_Os09g39360, LOC_Os01g57580, LOC_Os02g39384, LOC_Os02g36500, LOC_Os02g33020, LOC_Os01g65840, LOC_Os04g02450, LOC_Os05g15240, LOC_Os08g40270, LOC_Os03g16630,
LOC_Os02g05050, LOC_Os05g23450, LOC_Os05g29676, LOC_Os12g13780, LOC_Os07g36370, LOC_Os05g39800, LOC_Os06g31470, LOC_Os03g54950, LOC_Os12g42810, LOC_Os07g38310, LOC_Os01g36870, LOC_Os12g41500, LOC_Os05g30340, LOC_Os06g07230, LOC_Os01g37390, LOC_Os06g08770, LOC_Os09g13110, LOC_Os03g08370, LOC_Os01g36790, LOC_Os07g23720, LOC_Os01g11350, LOC_Os02g07190, LOC_Os10g35140, LOC_Os02g02240, LOC_Os09g25770,
LOC_Os07g18510, LOC_Os10g38820, LOC_Os10g09684, LOC_Os10g02470, LOC_Os07g01190, LOC_Os06g10240, LOC_Os12g41090, LOC_Os05g44060, LOC_Os03g02120, LOC_Os11g33462, LOC_Os05g05230, LOC_Os01g35760, LOC_Os02g53790, LOC_Os02g28810, LOC_Os01g32410, LOC_Os01g39120, LOC_Os04g46384, LOC_Os02g06850, LOC_Os11g07350, LOC_Os02g46400, LOC_Os02g39580, LOC_Os10g32420, LOC_Os01g56860, LOC_Os09g07100, LOC_Os05g17250,
LOC_Os09g25890, LOC_Os05g45720, LOC_Os05g18150, LOC_Os01g72200, LOC_Os01g08790, LOC_Os10g08850, LOC_Os01g58140, LOC_Os06g31660, LOC_Os10g35940, LOC_Os09g17270, LOC_Os03g43390, LOC_Os12g24150, LOC_Os01g42934, LOC_Os07g04550, LOC_Os05g30820, LOC_Os01g33070, LOC_Os07g25160, LOC_Os07g20310, LOC_Os12g19140, LOC_Os08g39030, LOC_Os06g08900, LOC_Os02g50810, LOC_Os03g35540, LOC_Os11g28210, LOC_Os02g38720,
LOC_Os03g08000, LOC_Os09g27090, LOC_Os04g05410, LOC_Os01g10760, LOC_Os10g42080, LOC_Os07g10690, LOC_Os02g40330, LOC_Os08g04590, LOC_Os12g27070, LOC_Os11g35040, LOC_Os12g04520, LOC_Os04g26620, LOC_Os05g06040, LOC_Os04g33050, LOC_Os11g14300, LOC_Os03g02150, LOC_Os12g40419, LOC_Os05g14710, LOC_Os11g18980, LOC_Os07g06560, LOC_Os01g54940, LOC_Os03g52650, LOC_Os07g07654, LOC_Os02g22290, LOC_Os01g11470,
LOC_Os02g17120, LOC_Os12g18630, LOC_Os12g11750, LOC_Os07g23580, LOC_Os06g05910, LOC_Os08g32690, LOC_Os09g22550, LOC_Os09g21510, LOC_Os07g27110, LOC_Os02g39170, LOC_Os03g29460, LOC_Os05g11890, LOC_Os04g14680, LOC_Os08g39430, LOC_Os12g35270, LOC_Os06g33460, LOC_Os03g43020, LOC_Os02g49620, LOC_Os01g74170, LOC_Os04g47830, LOC_Os03g21520, LOC_Os04g35700, LOC_Os07g18520, LOC_Os12g18010, LOC_Os12g39960,
LOC_Os05g38219, LOC_Os05g37170, LOC_Os03g45330, LOC_Os02g51850, LOC_Os08g38660, LOC_Os10g42970, LOC_Os12g16870, LOC_Os05g12580, LOC_Os12g31660, LOC_Os08g25450, LOC_Os12g21798, LOC_Os07g23600, LOC_Os09g12510, LOC_Os02g12570, LOC_Os03g42610, LOC_Os05g40560, LOC_Os05g26870, LOC_Os12g18140, LOC_Os03g52750, LOC_Os06g39515, LOC_Os11g37500, LOC_Os08g01900, LOC_Os08g16840, LOC_Os06g23770, LOC_Os09g23740,
LOC_Os01g38090, LOC_Os11g42310, LOC_Os05g07910, LOC_Os10g22540, LOC_Os07g03499, LOC_Os10g32620, LOC_Os12g15480, LOC_Os01g73280, LOC_Os05g45650, LOC_Os10g08110, LOC_Os04g40040, LOC_Os01g65400, LOC_Os06g40110, LOC_Os07g06080, LOC_Os07g42540, LOC_Os07g37960, LOC_Os12g27480, LOC_Os05g10290, LOC_Os01g68524, LOC_Os11g47200, LOC_Os01g38280, LOC_Os07g34150, LOC_Os03g58410, LOC_Os11g44980, LOC_Os12g43300,
LOC_Os06g30390, LOC_Os04g41920, LOC_Os07g46540, LOC_Os01g63260, LOC_Os01g58880, LOC_Os05g43460, LOC_Os01g53830, LOC_Os06g17960, LOC_Os02g54770, LOC_Os07g32950, LOC_Os11g34910, LOC_Os01g04730, LOC_Os10g41829, LOC_Os10g36210, LOC_Os01g13500, LOC_Os02g55140, LOC_Os07g30120, LOC_Os08g01980, LOC_Os01g11000, LOC_Os06g20740, LOC_Os11g04330, LOC_Os10g42170, LOC_Os03g52870, LOC_Os02g55400, LOC_Os05g11750,
LOC_Os12g39510, LOC_Os12g02380, LOC_Os06g29690, LOC_Os05g38810, LOC_Os08g13480, LOC_Os12g10480, LOC_Os10g07340, LOC_Os05g19520, LOC_Os07g27790, LOC_Os02g53510, LOC_Os04g50750, LOC_Os01g48400, LOC_Os02g30624, LOC_Os03g62070, LOC_Os07g46370, LOC_Os11g41820, LOC_Os06g35490, LOC_Os08g27824, LOC_Os12g06930, LOC_Os01g19170, LOC_Os05g15400, LOC_Os05g24510, LOC_Os03g63720, LOC_Os04g02790, LOC_Os04g35864,
LOC_Os10g28790, LOC_Os06g11420, LOC_Os01g62620, LOC_Os05g14370, LOC_Os06g39070, LOC_Os06g42970, LOC_Os08g44780, LOC_Os02g02050, LOC_Os03g20830, LOC_Os05g07720, LOC_Os01g55799, LOC_Os07g12480, LOC_Os01g13080, LOC_Os03g54190, LOC_Os01g59990, LOC_Os09g22480, LOC_Os05g04940, LOC_Os06g29310, LOC_Os04g57430, LOC_Os12g10770, LOC_Os01g25260, LOC_Os02g09310, LOC_Os08g16730, LOC_Os08g13920, LOC_Os12g05170,
LOC_Os02g39810, LOC_Os11g44530, LOC_Os03g21940, LOC_Os06g31210, LOC_Os12g30340, LOC_Os07g42395, LOC_Os09g20560, LOC_Os06g39810, LOC_Os04g53800, LOC_Os01g17980, LOC_Os08g41410, LOC_Os05g35780, LOC_Os11g09190, LOC_Os09g21790, LOC_Os06g40140, LOC_Os09g15880, LOC_Os11g31470, LOC_Os01g19570, LOC_Os05g32830, LOC_Os01g10480, LOC_Os02g13180, LOC_Os10g11320, LOC_Os01g45120, LOC_Os03g47810, LOC_Os06g30650,
LOC_Os01g36530, LOC_Os10g14230, LOC_Os04g55899, LOC_Os08g19374, LOC_Os03g42780, LOC_Os12g44320, LOC_Os05g26640, LOC_Os02g58200, LOC_Os07g45660, LOC_Os12g12250, LOC_Os03g31790, LOC_Os01g24760, LOC_Os11g26930, LOC_Os04g49860, LOC_Os11g05150, LOC_Os06g18860, LOC_Os12g37610, LOC_Os11g08950, LOC_Os06g30130, LOC_Os04g43050, LOC_Os12g33070, LOC_Os03g40180, LOC_Os05g22430, LOC_Os04g44660, LOC_Os05g47650,
LOC_Os03g13640, LOC_Os11g42740, LOC_Os03g31700, LOC_Os11g32210, LOC_Os11g32700, LOC_Os09g24770, LOC_Os12g13620, LOC_Os02g33010, LOC_Os06g02710, LOC_Os10g17610, LOC_Os02g21220, LOC_Os01g23610, LOC_Os01g07382, LOC_Os12g43000, LOC_Os01g05250, LOC_Os01g45850, LOC_Os08g11220, LOC_Os05g46700, LOC_Os10g11340, LOC_Os03g39640, LOC_Os11g18890, LOC_Os12g11140, LOC_Os03g53920, LOC_Os01g67430, LOC_Os06g08820,
LOC_Os07g40200, LOC_Os08g32520, LOC_Os06g08320, LOC_Os02g24330, LOC_Os08g15580, LOC_Os01g62530, LOC_Os02g18220, LOC_Os01g07680, LOC_Os05g41950, LOC_Os08g29490, LOC_Os06g33980, LOC_Os04g05340, LOC_Os05g37160, LOC_Os06g05260, LOC_Os04g13190, LOC_Os03g44510, LOC_Os02g18150, LOC_Os02g40300, LOC_Os07g42140, LOC_Os05g23590, LOC_Os09g32470, LOC_Os09g37830, LOC_Os03g45250, LOC_Os11g37810, LOC_Os01g58980,
LOC_Os05g11960, LOC_Os07g47420, LOC_Os11g34870, LOC_Os03g30690, LOC_Os11g13970, LOC_Os01g71250, LOC_Os11g26080, LOC_Os05g08380, LOC_Os03g43460, LOC_Os04g07970, LOC_Os08g03800, LOC_Os06g42140, LOC_Os07g39080, LOC_Os01g15950, LOC_Os06g43070, LOC_Os09g14350, LOC_Os01g39320, LOC_Os12g16360, LOC_Os09g23520, LOC_Os06g13780, LOC_Os01g56420, LOC_Os01g70525, LOC_Os02g52770, LOC_Os01g43030, LOC_Os06g20190,
LOC_Os09g11150, LOC_Os03g28120, LOC_Os08g03230, LOC_Os01g05800, LOC_Os01g33450, LOC_Os01g20970, LOC_Os06g24040, LOC_Os03g33540, LOC_Os09g28019, LOC_Os07g36680, LOC_Os03g36870, LOC_Os06g41060, LOC_Os04g51770, LOC_Os02g01190, LOC_Os10g22970, LOC_Os06g13010, LOC_Os10g31700, LOC_Os12g01180, LOC_Os12g39840, LOC_Os11g47436, LOC_Os04g43370, LOC_Os04g01920, LOC_Os12g04380, LOC_Os08g42910, LOC_Os09g23894,
LOC_Os06g42290, LOC_Os04g12070, LOC_Os03g15900, LOC_Os02g07690, LOC_Os11g07290, LOC_Os01g49720, LOC_Os11g11030, LOC_Os03g61600, LOC_Os11g34150, LOC_Os05g45500, LOC_Os04g46010, LOC_Os01g66120, LOC_Os04g34910, LOC_Os07g02290, LOC_Os06g47310, LOC_Os03g45194, LOC_Os10g22190, LOC_Os10g34071, LOC_Os12g36800, LOC_Os03g64190, LOC_Os03g36770, LOC_Os11g37340, LOC_Os09g23380, LOC_Os02g07930, LOC_Os06g32430,
LOC_Os07g35690, LOC_Os07g36740, LOC_Os01g53240, LOC_Os05g07700, LOC_Os01g21020, LOC_Os03g47800, LOC_Os02g32770, LOC_Os03g06710, LOC_Os03g11890, LOC_Os06g10410, LOC_Os05g14310, LOC_Os08g24030, LOC_Os06g04540, LOC_Os07g02120, LOC_Os09g03160, LOC_Os08g09350, LOC_Os01g67530, LOC_Os11g45770, LOC_Os11g02810, LOC_Os01g16310, LOC_Os11g02640, LOC_Os05g16400, LOC_Os10g20139, LOC_Os12g15180, LOC_Os06g49730,
LOC_Os06g14810, LOC_Os02g07890, LOC_Os03g45519, LOC_Os07g03110, LOC_Os04g06000, LOC_Os01g39270, LOC_Os03g51490, LOC_Os03g53470, LOC_Os04g59100, LOC_Os01g41850, LOC_Os03g32070, LOC_Os09g27410, LOC_Os07g27530, LOC_Os09g32274, LOC_Os06g21080, LOC_Os02g48200, LOC_Os02g43170, LOC_Os02g55630, LOC_Os05g23760, LOC_Os06g34620, LOC_Os01g67570, LOC_Os12g09710, LOC_Os11g37070, LOC_Os11g31660, LOC_Os06g46240,
LOC_Os02g20370, LOC_Os08g39360, LOC_Os03g39720, LOC_Os02g41530, LOC_Os03g11040, LOC_Os12g09260, LOC_Os03g56990, LOC_Os03g61490, LOC_Os03g39930, LOC_Os02g12800, LOC_Os06g01190, LOC_Os01g11600, LOC_Os10g32690, LOC_Os09g19580, LOC_Os03g25304, LOC_Os05g03240, LOC_Os12g38520, LOC_Os04g02520, LOC_Os10g39680, LOC_Os01g09260, LOC_Os11g36900, LOC_Os08g21650, LOC_Os08g35240, LOC_Os07g34560, LOC_Os01g26990,
LOC_Os11g41960, LOC_Os06g30030, LOC_Os04g45030, LOC_Os12g38560, LOC_Os05g01080, LOC_Os06g35574, LOC_Os12g41210, LOC_Os02g43380, LOC_Os06g28700, LOC_Os03g30770, LOC_Os07g30210, LOC_Os03g45830, LOC_Os05g15300, LOC_Os09g35850, LOC_Os12g07810, LOC_Os08g30460, LOC_Os01g61670, LOC_Os07g27680, LOC_Os07g47530, LOC_Os03g48040, LOC_Os06g28960, LOC_Os02g07060, LOC_Os10g18700, LOC_Os06g02330, LOC_Os03g62680,
LOC_Os01g05580, LOC_Os03g26960, LOC_Os06g37870, LOC_Os12g19304, LOC_Os04g04000, LOC_Os12g18729, LOC_Os04g01570, LOC_Os08g14780, LOC_Os08g40210, LOC_Os05g31050, LOC_Os06g47600, LOC_Os11g36690, LOC_Os03g27160, LOC_Os01g68070, LOC_Os10g05540, LOC_Os04g30880, LOC_Os02g05070, LOC_Os11g26060, LOC_Os09g34130, LOC_Os12g07880, LOC_Os09g16250, LOC_Os01g11340, LOC_Os06g42020, LOC_Os09g20880, LOC_Os11g18770,
LOC_Os12g12360, LOC_Os01g47610, LOC_Os10g07080, LOC_Os01g67110, LOC_Os07g08180, LOC_Os02g07250, LOC_Os07g03377, LOC_Os09g36760, LOC_Os09g14690, LOC_Os11g29380, LOC_Os06g17400, LOC_Os11g26690, LOC_Os03g57100, LOC_Os05g18250, LOC_Os07g42760, LOC_Os02g04230, LOC_Os01g03710, LOC_Os04g27560, LOC_Os04g14970, LOC_Os12g17010, LOC_Os02g13360, LOC_Os05g36080, LOC_Os03g64420, LOC_Os09g21090, LOC_Os08g24140,
LOC_Os01g33142, LOC_Os09g34950, LOC_Os07g48190, LOC_Os11g34750, LOC_Os03g07690, LOC_Os09g38200, LOC_Os01g12240, LOC_Os08g37720, LOC_Os04g58430, LOC_Os12g07530, LOC_Os09g38300, LOC_Os01g55850, LOC_Os04g52180, LOC_Os04g06280, LOC_Os07g31690, LOC_Os02g32970, LOC_Os03g11280, LOC_Os10g25220, LOC_Os03g31134, LOC_Os05g50690, LOC_Os09g29630, LOC_Os11g44084, LOC_Os07g41950, LOC_Os03g62750, LOC_Os02g09500,
LOC_Os07g41260, LOC_Os05g31700, LOC_Os10g09880, LOC_Os01g06250, LOC_Os08g36090, LOC_Os01g69290, LOC_Os01g19250, LOC_Os06g40060, LOC_Os01g15800, LOC_Os11g32940, LOC_Os08g17670, LOC_Os09g14170, LOC_Os01g14310, LOC_Os07g48320, ChrUn.fgenesh.gene.87, LOC_Os05g33870, LOC_Os08g06580, LOC_Os06g49120, LOC_Os06g37630, LOC_Os09g38350, LOC_Os03g47030, LOC_Os10g22760, LOC_Os08g33300, LOC_Os10g39790, LOC_Os02g18190,
LOC_Os09g25950, LOC_Os11g04220, LOC_Os05g05210, LOC_Os07g02240, LOC_Os03g40470, LOC_Os04g54850, LOC_Os09g32430, LOC_Os11g17560, LOC_Os11g43170, LOC_Os01g06420, LOC_Os09g39190, LOC_Os02g04550, LOC_Os02g53380, LOC_Os06g41620, LOC_Os02g01880, LOC_Os03g05900, LOC_Os01g68760, LOC_Os03g38230, LOC_Os12g32930, LOC_Os03g38240, LOC_Os07g05920, LOC_Os05g43720, LOC_Os07g44820, LOC_Os12g31640, LOC_Os06g14700,
LOC_Os02g44830, LOC_Os11g01720, LOC_Os01g63750, LOC_Os02g14790, LOC_Os04g28260, LOC_Os02g35750, LOC_Os05g51100, LOC_Os08g05720, LOC_Os02g55050, LOC_Os02g27140, LOC_Os02g40720, LOC_Os09g32200, LOC_Os02g01970, LOC_Os09g16850, LOC_Os04g48320, LOC_Os04g57804, LOC_Os02g57140, LOC_Os11g11650, LOC_Os02g13670, LOC_Os12g39250, LOC_Os12g37250, LOC_Os02g12420, LOC_Os05g31630, LOC_Os04g55700, LOC_Os02g18550,
LOC_Os11g36940, LOC_Os02g31990, LOC_Os07g37390, LOC_Os07g07000, LOC_Os05g39620, LOC_Os01g54540, LOC_Os05g20129, LOC_Os01g06810, LOC_Os06g16980, LOC_Os06g47900, LOC_Os12g42120, LOC_Os05g36380, LOC_Os02g27370, LOC_Os03g20320, LOC_Os12g41490, LOC_Os03g03610, LOC_Os04g42760, LOC_Os08g34740, LOC_Os11g09200, LOC_Os09g06990, LOC_Os01g20070, LOC_Os02g10370, LOC_Os07g33470, LOC_Os07g05890, LOC_Os02g40600,
LOC_Os08g21710, LOC_Os01g56630, LOC_Os09g08410, LOC_Os07g01990, LOC_Os01g53360, LOC_Os02g58630, LOC_Os07g35330, LOC_Os03g51900, LOC_Os02g48260, LOC_Os06g30920, LOC_Os08g03780, LOC_Os01g18490, LOC_Os04g54660, LOC_Os05g27480, LOC_Os10g32100, LOC_Os01g60090, LOC_Os01g03980, LOC_Os11g14560, LOC_Os10g40780, LOC_Os12g38370, LOC_Os04g42680, LOC_Os07g38610, LOC_Os01g44190, LOC_Os08g13730, LOC_Os02g46490,
LOC_Os12g04230, LOC_Os02g27340, LOC_Os05g05200, LOC_Os01g21780, LOC_Os11g04900, LOC_Os07g31790, LOC_Os08g35070, LOC_Os01g23010, LOC_Os05g05050, LOC_Os02g14460, LOC_Os02g52620, LOC_Os07g05670, LOC_Os07g30450, LOC_Os03g47614, LOC_Os10g07994, LOC_Os11g42910, LOC_Os02g57470, LOC_Os01g19840, LOC_Os04g48580, LOC_Os03g60630, LOC_Os10g20240, LOC_Os05g11360, LOC_Os06g37190, LOC_Os03g23970, LOC_Os02g15780,
LOC_Os09g25210, LOC_Os11g34120, LOC_Os10g33240, LOC_Os11g28560, LOC_Os11g35060, LOC_Os12g27020, LOC_Os07g07094, LOC_Os07g11020, LOC_Os06g43900, LOC_Os02g05244, LOC_Os06g46090, LOC_Os01g58500, LOC_Os03g44910, LOC_Os12g07650, LOC_Os04g38500, LOC_Os10g25250, LOC_Os10g03310, LOC_Os08g35700, LOC_Os12g17700, LOC_Os10g30290, LOC_Os07g01930, LOC_Os01g60790, LOC_Os05g20060, LOC_Os05g50050, LOC_Os09g26010,
LOC_Os04g50130, LOC_Os03g53220, LOC_Os01g73570, LOC_Os02g54140, LOC_Os04g17660, LOC_Os03g03870, LOC_Os03g60910, LOC_Os08g27660, LOC_Os06g50360, LOC_Os06g04195, LOC_Os12g38380, LOC_Os07g31250, LOC_Os02g27900, LOC_Os07g01830, LOC_Os12g32380, LOC_Os10g27400, LOC_Os04g35930, LOC_Os01g35789, LOC_Os08g05260, LOC_Os02g06410, LOC_Os06g45130, LOC_Os03g41612, LOC_Os02g35320, LOC_Os12g34280, LOC_Os10g38040,
LOC_Os03g12280, LOC_Os02g09470, LOC_Os08g27330, LOC_Os12g01030, LOC_Os01g39690, LOC_Os03g48060, LOC_Os08g20690, LOC_Os05g25570, LOC_Os12g23240, LOC_Os04g51180, LOC_Os04g43030, LOC_Os03g45480, LOC_Os05g45450, LOC_Os11g22050, LOC_Os10g35680, LOC_Os04g21100, LOC_Os04g32580, LOC_Os06g24390, LOC_Os06g01920, LOC_Os06g20580, LOC_Os05g48890, LOC_Os07g07620, LOC_Os06g09210, LOC_Os01g70330, LOC_Os02g46690,
LOC_Os03g58500, LOC_Os11g34220, LOC_Os12g14490, LOC_Os04g13460, LOC_Os08g30300, LOC_Os03g21490, LOC_Os02g16760, LOC_Os03g12920, LOC_Os07g07530, LOC_Os02g14590, LOC_Os05g19040, LOC_Os02g39380, LOC_Os06g49830, LOC_Os11g28910, LOC_Os09g20810, LOC_Os11g01420, LOC_Os08g39600, LOC_Os06g11070, LOC_Os02g14410, LOC_Os09g38990, LOC_Os09g39090, LOC_Os01g15190, LOC_Os05g19370, LOC_Os11g43750, LOC_Os03g14920,
LOC_Os08g12670, LOC_Os02g46170, LOC_Os08g31820, LOC_Os02g16790, LOC_Os01g37810, LOC_Os05g05240, LOC_Os06g35790, LOC_Os04g19830, LOC_Os06g49070, LOC_Os10g20700, LOC_Os08g36774, LOC_Os01g42220, LOC_Os01g74440, LOC_Os04g02480, LOC_Os09g39850, LOC_Os02g37950, LOC_Os10g31520, LOC_Os04g27840, LOC_Os07g37490, LOC_Os01g47050, LOC_Os07g08810, LOC_Os11g34340, LOC_Os02g05340, LOC_Os03g29740, LOC_Os06g40420,
LOC_Os10g32920, LOC_Os07g05970, LOC_Os07g23130, LOC_Os06g09650, LOC_Os07g28540, LOC_Os11g40620, LOC_Os03g54750, LOC_Os11g31880, LOC_Os07g03690, LOC_Os09g02200, LOC_Os01g29790, LOC_Os11g16590, LOC_Os01g60110, LOC_Os11g43490, LOC_Os05g30695, LOC_Os02g04060, LOC_Os10g19880, LOC_Os06g07878, LOC_Os04g31240, LOC_Os02g30450, LOC_Os06g50290, LOC_Os07g43980, LOC_Os01g21920, LOC_Os07g11310, LOC_Os02g12290,
LOC_Os02g43980, LOC_Os02g08190, LOC_Os01g51480, LOC_Os12g05180, LOC_Os01g49680, LOC_Os05g47850, LOC_Os06g39280, LOC_Os02g55470, LOC_Os01g12220, LOC_Os02g08160, LOC_Os12g27840, LOC_Os10g16850, LOC_Os09g10600, LOC_Os07g10610, LOC_Os07g06810, LOC_Os06g12160, LOC_Os03g50430, LOC_Os11g26720, LOC_Os02g47980, LOC_Os08g04440, LOC_Os02g19040, LOC_Os07g23970, LOC_Os11g04490, LOC_Os05g24000, LOC_Os06g07350,
LOC_Os12g37230, LOC_Os02g03190, LOC_Os07g15490, LOC_Os11g14310, LOC_Os10g31864, LOC_Os02g02520, LOC_Os06g02480, LOC_Os10g32910, LOC_Os01g14110, LOC_Os10g08490, LOC_Os11g19140, LOC_Os11g24450, LOC_Os03g48870, LOC_Os01g22090, LOC_Os01g09270, LOC_Os12g21940, LOC_Os04g58980, LOC_Os03g04195, LOC_Os03g13190, LOC_Os02g51750, LOC_Os01g58610, LOC_Os02g09590, LOC_Os02g46990, LOC_Os03g13590, LOC_Os10g26180,
LOC_Os11g06030, LOC_Os10g10410, LOC_Os10g24954, LOC_Os07g12530, LOC_Os06g50610, LOC_Os06g03030, LOC_Os07g30360, ChrUn.fgenesh.gene.71, LOC_Os12g02440, LOC_Os05g26420, LOC_Os10g37700, LOC_Os02g43930, LOC_Os09g02690, LOC_Os10g29150, LOC_Os09g32130, LOC_Os07g25380, LOC_Os07g19340, LOC_Os11g12520, LOC_Os02g48950, LOC_Os06g20060, LOC_Os03g29360, LOC_Os05g40230, LOC_Os12g41370, LOC_Os08g05610, LOC_Os07g25830,
LOC_Os06g05740, LOC_Os06g23330, LOC_Os12g09420, LOC_Os01g43890, LOC_Os01g21590, LOC_Os12g29160, LOC_Os01g08550, LOC_Os12g14030, LOC_Os04g40490, LOC_Os02g13580, LOC_Os08g35900, LOC_Os08g43570, LOC_Os06g47030, LOC_Os03g19140, LOC_Os03g18330, LOC_Os10g28560, LOC_Os07g47910, LOC_Os05g38490, LOC_Os07g14670, LOC_Os08g44420, LOC_Os12g15490, LOC_Os05g51630, LOC_Os11g03500, LOC_Os03g52400, LOC_Os06g50450,
LOC_Os01g13460, LOC_Os04g39070, LOC_Os11g38620, LOC_Os05g33920, LOC_Os12g02210, LOC_Os10g25517, LOC_Os03g58140, LOC_Os11g15240, LOC_Os01g06680, LOC_Os05g16860, LOC_Os10g26510, LOC_Os07g06644, LOC_Os01g34810, ChrSy.fgenesh.gene.74, LOC_Os08g01650, LOC_Os01g20800, LOC_Os05g01920, LOC_Os07g42450, LOC_Os04g52650, LOC_Os10g05500, LOC_Os04g23000, LOC_Os06g10840, LOC_Os05g18419, LOC_Os11g35340, LOC_Os09g12920,
LOC_Os03g30220, LOC_Os02g56540, LOC_Os11g07480, LOC_Os03g04320, LOC_Os07g20120, LOC_Os05g33230, LOC_Os05g04215, LOC_Os01g59790, LOC_Os10g20235, LOC_Os01g73450, LOC_Os12g30500, LOC_Os01g05410, LOC_Os02g14640, LOC_Os11g26950, LOC_Os12g08030, LOC_Os10g16450, LOC_Os01g05550, LOC_Os11g43430, LOC_Os12g29670, LOC_Os01g18150, LOC_Os01g68710, LOC_Os05g20010, LOC_Os12g06060, LOC_Os03g46540, LOC_Os01g31650
